Organism: Brassica napus
Source: MapMan bin assignment (PLAZA 5.0)

Genes assigned to this bin (2):
- A09p26680
- C09p33790

MapMan bin: Cell cycle organisation > DNA replication > preinitiation > origin recognition complex > component ORC1
Identifier: 13.2.1.1.1
Parent bin: Cell cycle organisation > DNA replication > preinitiation > origin recognition complex
